Novobiocin biosynthesis in Burkholderia ambifaria (strain MC40-6)
Subsystem of Path2Models BMID000000141403, a genome-scale metabolic model of Burkholderia ambifaria (strain MC40-6). It holds 2 reactions and 8 genes.
The model assigns no subsystems; reactions are grouped by the KEGG pathway of their KEGG reaction, so a group may be only a fragment of its pathway. Arrows are two-way because the pipeline did not curate directions.

reaction | equation | compartment | EC | gene rule | PMID
MNXR32524_i: L-tyrosine:2-oxoglutarate aminotransferase | 2-oxoglutarate + L-tyrosine zwitterion <=> 3-(4-hydroxyphenyl)pyruvate + L-glutamate | intracellular | 2.6.1.1, 2.6.1.5, 2.6.1.57, 2.6.1.9 | BamMC406_0353 or BamMC406_2723 or BamMC406_2076 or BamMC406_2128 or BamMC406_4233 or MetaCyc_GH38_4310_MONOMER | -
MNXR4402_i: Prephenate:NAD+ oxidoreductase(decarboxylating) | prephenate + NAD(+) <=> NADH(2-) + CO(2) + 3-(4-hydroxyphenyl)pyruvate | intracellular | 1.3.1.12, 1.3.1.43, 1.3.1.52 | BamMC406_0924 or MetaCyc_GH38_955_MONOMER | -